L-phenylalanine degradation in Spongiactinospora rosea

Class: Amino-acid degradation. Proteins placed by automatic annotation (unreviewed entries).

Other members. Genes: fahA (DP939_35030, A0A366LNT6)
